MLIP
Organism: Homo sapiens
Evidence: text mining, prediction, high-throughput screens or automatic expansion of pathway diagrams; not curated as such by hand
Identifier: Q5VWP3
Protein name: Muscular LMNA-interacting protein

Text-mined or predicted regulation:
- TP53 (Cellular tumor antigen p53) induces transcription of MLIP [ExTRI, PAZAR, DoRothEA confidence D; PMID 16601686, 17509529]
- MEF2C (Myocyte-specific enhancer factor 2C) induces transcription of MLIP [ExTRI; PMID 22343712]
- SP1 (Transcription factor Sp1) induces transcription of MLIP [ExTRI; PMID 12088866]
- TFAP2A (Transcription factor AP-2-alpha) induces transcription of MLIP [ExTRI; PMID 21084835]
- Transcription factors without a cited paper, each regulates transcription of MLIP: CEBPA, CTCF, E2F1, FOXA1, GATA2, GATA3, HNF4A, PRDM14, STAT1 [PAZAR, DoRothEA confidence D]; ONECUT1 [JASPAR, ReMap, DoRothEA confidence C]; PDX1 [ReMap, DoRothEA confidence D]